# Protein biosynthesis > ribosome biogenesis > large ribosomal subunit (LSU) > LSU processome > pre-60S ribosomal subunit nuclear assembly > assembly factor (EBP2)

Organism: Trochodendron aralioides
Source: MapMan bin assignment (PLAZA 5.0)

Genes assigned to this bin (2):
- TAR636G2246
- TAR626G1747

Identifier: 17.1.2.2.1.5
Parent bin: Protein biosynthesis > ribosome biogenesis > large ribosomal subunit (LSU) > LSU processome > pre-60S ribosomal subunit nuclear assembly
